Pathway: Acarbose and validamycin biosynthesis - Methylacidiphilum infernorum
KEGG pathway min00525
Organism: Methylacidiphilum infernorum (Prokaryotes > Bacteria > Verrucomicrobiota > Methylacidiphilum)
Derived from the reference map by orthology, which does not show that the pathway is active here.
Class: Metabolism > Biosynthesis of other secondary metabolites

Reactions:
* D-Glucose 1-phosphate => dTDP-glucose. dTTP + D-Glucose 1-phosphate <=> Diphosphate + dTDP-glucose (R02328, EC 2.7.7.24). Catalysed by glucose-1-phosphate thymidylyltransferase: gcd1 (Minf_2248), rfbA (Minf_2394).
* dTDP-glucose => dTDP-4-oxo-6-deoxy-D-glucose. dTDP-glucose <=> dTDP-4-oxo-6-deoxy-D-glucose + H2O (R06513, EC 4.2.1.46). Catalysed by dTDP-glucose 4,6-dehydratase: wcaG (Minf_1365), rfbB (Minf_2395).
